MapMan bin: Solute transport > carrier-mediated transport > CDF superfamily > CDF family > metal cation transporter
Species: Olea europaea
Database: MapMan bin assignment (PLAZA 5.0)
Identifier: 24.2.9.2.4
Parent bin: Solute transport > carrier-mediated transport > CDF superfamily > CDF family

Genes assigned to this bin (1):
- Oeu001810.2
